Butanoate metabolism in Carnobacterium viridans

Class: Lipid metabolism. Proteins placed by automatic annotation (unreviewed entries).

Other members. Genes: SAMN04487752_1520 (A0A1H0ZHH1)
